Organism: Roseinatronobacter S2, genome GCF_029581395.1 (Alphaproteobacteria); 6 of 9 orthologous groups of one pathway present.

- FolE2, GTP cyclohydrolase II (COG1469; EC 3.5.4.16): P8S53_RS12065 (WP_277804216.1, 364 aa)
- FolB, Dihydroneopterin aldolase (COG1539; EC 4.1.2.25): P8S53_RS12020 (WP_277804207.1, 306 aa)
- FolK, 7,8-dihydro-6-hydroxymethylpterin-pyrophosphokinase (COG0801; EC 2.7.6.3): P8S53_RS07555 (WP_277806529.1, 196 aa)
- FolP, Dihydropteroate synthase (COG0294; EC 2.5.1.15): P8S53_RS12015 (WP_277804206.1, 339 aa)
- FolC, Folylpolyglutamate synthase/Dihydrofolate synthase (COG0285; EC 6.3.2.12;EC 6.3.2.17): P8S53_RS13105 (WP_277804416.1, 423 aa)
- FolA, Dihydrofolate reductase (COG0262; EC 1.5.1.3): P8S53_RS12975 (WP_277804390.1, 165 aa)
Not found in this genome: FolE (COG0302), NIF3 (COG0327), PhoA (COG1785)

Pathway or system: Folate biosynthesis.
